A KEGG organism pathway
Organism: Poecilia reticulata (guppy) (Eukaryotes > Animals > Fishes > other Teleostei)
Projected from a reference pathway through KEGG orthologs, so not all of it need apply to this organism.

Interactions and regulation (reference wiring, genes placed by orthology)
* lamc3 group (lamc3, lamb4, lama2, lama1, lama5, lama4, lamb1b, lamb1a, lamb2, lamb2l, lamb3, lamc1, lamc2, 103479641 [LAMA3_5]) activates the complex of itgb1a + itga3b/103469022 [ITGA3].
* vcam1b activates the complex of itga9 + itgb1a.
* fn1a activates the complex of itgb1a + itga5/103465419 [ITGA5].
* fn1a activates the complex of itgav + itgb1a.
* col1a1a group (col1a1a, col1a1b, col1a2, col2a1b, col2a1a, col4a1, col4a2, col4a4, col4a6, col4a5, col6a3, col6a4a, col6a2, col6a1, col9a3, col9a1a, col9a1c, col9a2, col9a1b, 103475298 [COL4A], 103479402 [COL4A], 103461657 [COL6A], 103461940 [COL6A], 103477507 [COL6A]) activates the complex of itgb1a + itga1.
* lamc3 group activates the complex of itgb1a + itga1.
* col1a1a group activates the complex of itga2.2 + itgb1a.
* lamc3 group activates the complex of itga2.2 + itgb1a.
* chad activates the complex of itga2.2 + itgb1a.
* reln activates the complex of itgb1a + itga3b/103469022 [ITGA3].
* comp group (comp, thbs4a, thbs4b, thbs2a, thbs3a, thbs1b, thbs1a, 103481557 [THBS2S]) activates the complex of itgb1a + itga3b/103469022 [ITGA3].
* lamc3 group activates the complex of itgb1a + itga6a/103479330 [ITGA6]/103479349 [ITGA6].
* tncb group (tncb, tnxbb, tnca, tnxba, tnn, tnr) activates the complex of itga9 + itgb1a.
* vcam1b activates the complex of itgb1a + itga4.
* c3/103478388 [C3] activates the complex of 103481408 [ITGAM] + itgb2.
* fga/fgb/fgg activates the complex of 103481408 [ITGAM] + itgb2.
* fn1a activates the complex of itga8 + itgb1a.
* vtna/vtnb activates the complex of itga8 + itgb1a.
* tncb group activates the complex of itga8 + itgb1a.
* fbn1 activates the complex of itgb1a + itga5/103465419 [ITGA5].
* comp group activates the complex of itgb1a + itga5/103465419 [ITGA5].
* vtna/vtnb activates the complex of itgav + itgb1a.
* vtna/vtnb activates the complex of itgav + itgb3a/itgb3b.
* fn1a activates the complex of itgav + itgb3a/itgb3b.
* vwf activates the complex of itgav + itgb3a/itgb3b.
* col1a1a group activates the complex of itga10 + itgb1a.
* col1a1a group activates the complex of itga11a/103465763 [ITGA11] + itgb1a.
* lamc3 group activates the complex of itgb1a + itga7.
* lamc3 group activates the complex of itga6a/103479330 [ITGA6]/103479349 [ITGA6] + itgb4.
* fn1a activates itga4.
* fn1a activates the complex of itgb1a + itga4.
* comp group activates the complex of itgb1a + itga4.
* vcam1b activates itga4.
* c3/103478388 [C3] activates itgb2.
* fga/fgb/fgg activates itgb2.
* vcam1b activates itgb2.
* fga/fgb/fgg activates itgb2.
* The complex of npnta/103480945 [NPNT] + frem1b group (frem1b, frem2b, frem2a, frem1a) + fras1 activates the complex of itga8 + itgb1a.
* fn1a activates the complex of itga2b + itgb3a/itgb3b.
* vwf activates the complex of itga2b + itgb3a/itgb3b.
* comp group activates the complex of itga2b + itgb3a/itgb3b.
* fga/fgb/fgg activates the complex of itga2b + itgb3a/itgb3b.
* comp group activates the complex of itgav + itgb3a/itgb3b.
* vtna/vtnb activates the complex of itgav + itgb5.
* fga/fgb/fgg activates the complex of itgav + itgb3a/itgb3b.
* tgfb1a activates the complex of itgav + itgb5.
* fn1a activates itgb2.
* vtna/vtnb activates the complex of itga2b + itgb3a/itgb3b.
* fn1a activates the complex of itgb6 + itgav.
* tncb group activates the complex of itgb6 + itgav.
* fn1a activates the complex of itgb8 + itgav.
* tgfb1a activates the complex of itgb6 + itgav.
* tgfb1a activates the complex of itgb8 + itgav.
* chad group (lamc3, chad, col1a1a, col1a1b, col1a2, col2a1b, col2a1a, col4a1, col4a2, col4a4, col4a6, col4a5, col6a3, col6a4a, col6a2, col6a1, col9a3, col9a1a, col9a1c, col9a2, col9a1b, comp, thbs4a, thbs4b, thbs2a, thbs3a, frem1b, frem2b, frem2a, frem1a, fbn1, fga, fgb, fgg, lamb4, fn1a, npnta, lama2, lama1, tncb, tnxbb, tnca, tnxba, tnn, tnr, lama5, lama4, lamb1b, lamb1a, lamb2, lamb2l, lamb3, lamc1, lamc2, reln, tgfb1a, thbs1b, thbs1a, c3, vcam1b, vtna, vtnb, vwf, fras1, cdh1, 103475298 [COL4A], 103479402 [COL4A], 103461657 [COL6A], 103461940 [COL6A], 103477507 [COL6A], 103481557 [THBS2S], 103480945 [NPNT], 103479641 [LAMA3_5], 103478388 [C3], 103466018 [CDH1], 103476546 [CDH1], 103476549 [CDH1], 103476553 [CDH1]) activates the complex of itgb1a group (itgb1a, itgb2, itgb3a, itgb3b, itgb4, itgb5, itgb6, itgb8) + itga11a group (itga11a, itga6a, itga1, itga2.2, itga2b, itga3b, itga4, itga5, itga7, itga9, itgav, itga10, itga8, 103465763 [ITGA11], 103479330 [ITGA6], 103479349 [ITGA6], 103469022 [ITGA3], 103465419 [ITGA5], 103463430 [ITGAL], 103481408 [ITGAM]).
* The complex of itgb1a group + itga11a group activates flna/flnba, tln2b/tln1/103462596 [TLN], vcl/103476978 [VCL], pxnb, actn1/actn4, fermt2/fermt1/fermt3b, the complex of parvaa/parvb/parvg + lims1/103461059 [LIMS1_2] + ilk/103474125 [ILK], ptk2aa/ptk2 and src/103464669 [SRC].
* pxnb activates actb1/actb2/103470792 [ACTB_G1].
* vcl/103476978 [VCL] activates actb1/actb2/103470792 [ACTB_G1].
* tln2b/tln1/103462596 [TLN] activates actb1/actb2/103470792 [ACTB_G1].
* flna/flnba activates actb1/actb2/103470792 [ACTB_G1].
* The complex of parvaa/parvb/parvg + lims1/103461059 [LIMS1_2] + ilk/103474125 [ILK] activates actb1/actb2/103470792 [ACTB_G1] and arhgef6.
* arhgef6 activates rac1b group (rac1b, rac2, rac3b, 103481975 [RAC1], 103481976 [RAC1]) and cdc42 group (cdc42, 103467678 [CDC42], 103472837 [CDC42], 103477991 [CDC42], 103477993 [CDC42]).
* cdc42 group indirectly activates actb1/actb2/103470792 [ACTB_G1].
* rac1b group indirectly activates actb1/actb2/103470792 [ACTB_G1].
* actn1/actn4 activates actb1/actb2/103470792 [ACTB_G1].
* src/103464669 [SRC] activates pik3r3 group (pik3r3, pik3r1, pik3r2, pik3ca, pik3cd, pik3cb, 103463319 [PIK3R1_2_3], 103470780 [PIK3R1_2_3], 103478998 [PIK3R1_2_3], 103475907 [PIK3CA_B_D], 103479066 [PIK3CA_B_D]).
* pik3r3 group indirectly activates akt1 group (akt1, akt3b, akt2, akt3a).
* akt1 group activates mtor by phosphorylation.
* ptk2aa/ptk2 activates pik3r3 group.
* ilk/103474125 [ILK] inhibits gsk3ba by phosphorylation.
* ilk/103474125 [ILK] activates akt1 group by phosphorylation.
* gsk3ba inhibits ctnnb1/103472282 [CTNNB1] by phosphorylation.
* ctnnb1/103472282 [CTNNB1] indirectly activates ccnd1 group (ccnd1, ccnd2b, ccnd2a, ccndx, ccnd3).
* egf group (egf, vegfd, vegfc, hgfa, hgfb, igf1, igf3, pdgfab, pdgfba, pgfb, pdgfc, pdgfd, vegfab, 103474483 [VEGFC_D], 103476211 [PDGFA], 103457897 [PGF]) activates egfra group (egfra, erbb2, flt1, kdrl, flt4, igf1ra, kdr, met, pdgfra, pdgfrb, 103456976 [EGFR], 103462605 [IGF1R], 103459902 [PDGFRB]).
* egfra group binds nck2a.
* nck2a binds lims1/103461059 [LIMS1_2].

Genes
* pik3ca (103463230): LOW QUALITY PROTEIN: phosphatidylinositol 4,5-bisphosphate 3-kinase catalytic subunit alpha isoform [K00922; EC 2.7.1.153]
* pik3cd (103467210): phosphatidylinositol 4,5-bisphosphate 3-kinase catalytic subunit delta isoform [K00922; EC 2.7.1.153]
* pik3cb (103474947): phosphatidylinositol 4,5-bisphosphate 3-kinase catalytic subunit beta isoform [K00922; EC 2.7.1.153]
* 103475907: phosphatidylinositol 4,5-bisphosphate 3-kinase catalytic subunit alpha isoform-like [K00922; EC 2.7.1.153]
* 103479066: phosphatidylinositol 4,5-bisphosphate 3-kinase catalytic subunit alpha isoform [K00922; EC 2.7.1.153]
* 103472282: catenin beta 1 [K02105]
* ctnnb1 (103478318): catenin beta 1 [K02105]
* pik3r3 (103463201): phosphatidylinositol 3-kinase regulatory subunit gamma isoform X2 [K02649]
* 103463319: phosphatidylinositol 3-kinase regulatory subunit gamma-like isoform X1 [K02649]
* 103470780: phosphatidylinositol 3-kinase regulatory subunit alpha-like isoform X1 [K02649]
* pik3r1 (103473324): phosphatidylinositol 3-kinase regulatory subunit alpha isoform X1 [K02649]
* 103478998: phosphatidylinositol 3-kinase regulatory subunit gamma-like isoform X1 [K02649]
* pik3r2 (103479173): phosphatidylinositol 3-kinase regulatory subunit beta isoform X1 [K02649]
* gsk3ba (103459583): glycogen synthase kinase-3 beta isoform X1 [K03083; EC 2.7.11.26]
* vwf (103466661): von Willebrand factor [K03900]
* fga (103460804): fibrinogen alpha chain isoform X1 [K03903]
* fgb (103460803): fibrinogen beta chain [K03904]
* fgg (103461920): fibrinogen gamma chain [K03905]
* c3 (103475608): complement C3 [K03990]
* 103478388: complement C3-like [K03990]
* egf (103471828): pro-epidermal growth factor [K04357]
* pdgfab (103469195): platelet-derived growth factor subunit A isoform X1 [K04359]
* 103476211: platelet-derived growth factor subunit A [K04359]
* 103456976: melanoma receptor tyrosine-protein kinase [K04361; EC 2.7.10.1]
* egfra (103479868): epidermal growth factor receptor [K04361; EC 2.7.10.1]
* pdgfra (103463840): platelet-derived growth factor receptor alpha [K04363; EC 2.7.10.1]
* rac1b (103469217): ras-related C3 botulinum toxin substrate 1 [K04392]
* 103481975: ras-related C3 botulinum toxin substrate 1-like isoform X1 [K04392]
* 103481976: ras-related C3 botulinum toxin substrate 1-like isoform X1 [K04392]
* cdc42 (103465423): cell division control protein 42 homolog isoform X1 [K04393]
* 103467678: cell division control protein 42 homolog isoform X1 [K04393]
* 103472837: cell division control protein 42 homolog [K04393]
* 103477991: cell division control protein 42 homolog isoform X1 [K04393]
* 103477993: cell division control protein 42 homolog [K04393]
* flna (103466954): filamin-A-like isoform X1 [K04437]
* akt1 (103458546): RAC-alpha serine/threonine-protein kinase [K04456; EC 2.7.11.1]
* akt3b (103470003): RAC-gamma serine/threonine-protein kinase-like [K04456; EC 2.7.11.1]
* akt2 (103474789): RAC-beta serine/threonine-protein kinase [K04456; EC 2.7.11.1]
* akt3a (103476681): RAC-gamma serine/threonine-protein kinase [K04456; EC 2.7.11.1]
* ccnd1 (103462287): G1/S-specific cyclin-D1 [K04503]
* comp (103463136): cartilage oligomeric matrix protein isoform X1 [K04659]
* thbs4a (103470407): thrombospondin-4 isoform X1 [K04659]
* thbs4b (103473457): thrombospondin-4-B-like isoform X1 [K04659]
* thbs2a (103477036): thrombospondin-2 isoform X1 [K04659]
* thbs3a (103477525): thrombospondin-3 [K04659]
* 103481557: thrombospondin-2-like isoform X1 [K04659]
* erbb2 (103481805): LOW QUALITY PROTEIN: receptor tyrosine-protein kinase erbB-2-like [K05083; EC 2.7.10.1]
* 103462605: insulin-like growth factor 1 receptor [K05087; EC 2.7.10.1]
* igf1ra (103466654): insulin-like growth factor 1 receptor [K05087; EC 2.7.10.1]
* 103459902: platelet-derived growth factor receptor beta-like [K05089; EC 2.7.10.1]
* pdgfrb (103471279): platelet-derived growth factor receptor beta [K05089; EC 2.7.10.1]
* flt1 (103456619): vascular endothelial growth factor receptor 1 isoform X1 [K05096; EC 2.7.10.1]
* kdrl (103471632): vascular endothelial growth factor receptor kdr-like isoform X1 [K05096; EC 2.7.10.1]
* flt4 (103471109): vascular endothelial growth factor receptor 3 [K05097; EC 2.7.10.1]
* kdr (103463836): vascular endothelial growth factor receptor 2 isoform X1 [K05098; EC 2.7.10.1]
* met (103465633): hepatocyte growth factor receptor isoform X1 [K05099; EC 2.7.10.1]
* vegfab (103457700): vascular endothelial growth factor A isoform X1 [K05448]
* vegfd (103462022): vascular endothelial growth factor D [K05449]
* vegfc (103470697): vascular endothelial growth factor C [K05449]
* 103474483: vascular endothelial growth factor C/D [K05449]
* pdgfc (103471839): platelet-derived growth factor C [K05450]
* pdgfd (103474493): platelet-derived growth factor D isoform X1 [K05450]
* igf1 (103459389): insulin-like growth factor I [K05459]
* igf3 (103466958): insulin-like growth factor 1 [K05459]
* hgfa (103459222): hepatocyte growth factor [K05460]
* hgfb (103466001): hepatocyte growth factor [K05460]
* lamc1 (103479953): laminin, gamma 1 [K05635]
* lamb1b (103459158): laminin, beta 1 [K05636]
* lamb1a (103466311): laminin, beta 1 [K05636]
* lama2 (103457642): laminin subunit alpha-2 [K05637]
* lama1 (103460170): laminin subunit alpha-1 [K05637]
* 103466018: B-cadherin-like [K05689]
* 103476546: B-cadherin-like isoform X2 [K05689]
* 103476549: cadherin-1-like isoform X1 [K05689]
* cdh1 (103476551): B-cadherin-like [K05689]
* 103476553: cadherin-1-like [K05689]
* actb1 (103462148): actin, cytoplasmic 2 [K05692]
* actb2 (103468476): actin, beta [K05692]
* 103470792: actin beta/gamma 1 [K05692]
* actn1 (103458304): alpha-actinin-1 isoform X1 [K05699]
* actn4 (103475218): alpha-actinin-4 isoform X4 [K05699]
* 103476978: vinculin-like isoform X1 [K05700]
* vcl (103481817): vinculin [K05700]
* 103464669: proto-oncogene tyrosine-protein kinase Src isoform X1 [K05704; EC 2.7.10.2]
* src (103467856): proto-oncogene tyrosine-protein kinase Src-like isoform X1 [K05704; EC 2.7.10.2]
* fn1a (103460487): fibronectin-like [K05717]
* 103463430: integrin alpha-L-like [K05718]
* itgb1a (103482239): integrin beta-1 isoform X1 [K05719]
* ptk2aa (103472469): focal adhesion kinase 1-like isoform X1 [K05725; EC 2.7.10.2]
* ptk2 (103478404): focal adhesion kinase 1 isoform X1 [K05725; EC 2.7.10.2]
* arhgef6 (103471588): rho guanine nucleotide exchange factor 6 isoform X1 [K05729]
* pxnb (103469714): paxillin [K05760]
* col1a1a (103468138): collagen alpha-1(I) chain-like isoform X1 [K06236]
* col1a1b (103481655): collagen alpha-1(I) chain-like isoform X1 [K06236]
* col1a2 (145553632): collagen alpha-2(I) chain [K06236]
* col4a1 (103459748): collagen alpha-1(IV) chain [K06237]
* col4a2 (103460011): collagen alpha-2(IV) chain [K06237]
* col4a4 (103475297): collagen alpha-4(IV) chain-like [K06237]
* 103475298: collagen alpha-1(I) chain-like isoform X1 [K06237]
* 103479402: collagen alpha-4(IV) chain-like [K06237]
* col4a6 (103480250): collagen alpha-6(IV) chain isoform X1 [K06237]
* col4a5 (103480252): collagen alpha-5(IV) chain isoform X1 [K06237]
* col6a3 (103460616): collagen alpha-3(VI) chain [K06238]
* 103461657: collagen alpha-2(VI) chain-like isoform X1 [K06238]
* 103461940: collagen alpha-3(VI) chain-like [K06238]
* col6a4a (103477502): collagen alpha-6(VI) chain [K06238]
* 103477507: collagen alpha-6(VI) chain-like isoform X1 [K06238]
* col6a2 (103478855): collagen alpha-2(VI) chain isoform X1 [K06238]
* col6a1 (103479179): collagen alpha-1(VI) chain [K06238]
* lama5 (103461923): laminin, alpha 3/5 [K06240]
* 103479641: laminin, alpha 3/5 [K06240]
* lama4 (103458006): laminin, alpha 4 [K06241]
* lamb2 (103466896): laminin, beta 2 [K06243]
* lamb2l (103467060): laminin, beta 2 [K06243]
* lamb3 (103465466): laminin, beta 3 [K06244]
* lamb4 (103466312): laminin, beta 4 [K06245]
* lamc2 (103479955): laminin, gamma 2 [K06246]
* lamc3 (103473396): laminin, gamma 3 [K06247]
* chad (103481744): chondroadherin [K06248]
* reln (103466397): reelin [K06249; EC 3.4.21.-]
* vtna (103474541): vitronectin isoform X1 [K06251]
* vtnb (103475650): vitronectin-like [K06251]
* tncb (103469607): tenascin [K06252]
* tnxbb (103472822): tenascin [K06252]
* tnca (103473322): tenascin [K06252]
* tnxba (103478544): tenascin [K06252]
* tnn (103479618): tenascin [K06252]
* tnr (103479648): tenascin [K06252]
* 103462596: talin-2-like [K06271]
* tln2b (103466596): talin-2 isoform X1 [K06271]
* tln1 (103473492): talin-1-like [K06271]
* 103474125: integrin-linked protein kinase [K06272; EC 2.7.11.1]
* ilk (103475517): integrin-linked protein kinase isoform X1 [K06272; EC 2.7.11.1]
* parvaa (103466249): alpha-parvin isoform X1 [K06275]
* parvb (103478753): beta-parvin isoform X1 [K06275]
* parvg (103478754): gamma-parvin [K06275]
* 103481408: integrin alpha-M-like isoform X3 [K06461]
* itgb2 (103482508): integrin beta-2 [K06464]
* itga2b (103469027): integrin alpha-IIb-like isoform X1 [K06476]
* itga1 (103473468): integrin alpha-1 isoform X1 [K06480]
* itga2.2 (103469997): integrin alpha-2 [K06481]
* 103469022: integrin alpha-3-like isoform X1 [K06482]
* itga3b (103481979): integrin alpha-3-like isoform X2 [K06482]
* itga4 (103480518): integrin alpha-4 [K06483]
* 103465419: integrin alpha-5-like [K06484]
* itga5 (103467798): integrin alpha-5 [K06484]
* itga6a (103458466): integrin alpha-6 isoform X1 [K06485]
* 103479330: integrin alpha-6-like isoform X1 [K06485]
* 103479349: integrin alpha-6-like [K06485]
* itgav (103460203): integrin alpha-V [K06487]
* itgb3a (103469372): integrin beta-3-like isoform X1 [K06493]
* itgb3b (103481277): integrin beta-3 [K06493]
* itgb4 (103482104): integrin beta-4 [K06525]
* vcam1b (103463162): vascular cell adhesion protein 1 [K06527]
* itga7 (103464425): integrin alpha-7 isoform X1 [K06583]
* itga8 (103478622): integrin alpha-8 [K06584]
* itga9 (103477052): integrin alpha-9 [K06585]
* itga10 (103478737): integrin alpha-10 [K06586]
* itga11a (103462121): integrin alpha-11 isoform X1 [K06587]
* 103465763: integrin alpha-11-like isoform X1 [K06587]
* itgb5 (103482002): integrin beta-5 [K06588]
* itgb6 (103462005): integrin beta-6 [K06589]
* itgb8 (103472264): integrin beta-8 [K06591]
* npnta (103466514): nephronectin [K06824]
* 103480945: nephronectin [K06824]
* fbn1 (103462080): fibrillin-1 isoform X1 [K06825]
* mtor (103467091): serine/threonine-protein kinase mTOR isoform X1 [K07203; EC 2.7.11.1]
* rac2 (103479675): Ras-related C3 botulinum toxin substrate 2 [K07860]
* rac3b (103482188): Ras-related C3 botulinum toxin substrate 3 [K07861]
* col9a3 (103461044): collagen alpha-3(IX) chain-like [K08131]
* col9a1a (103470256): collagen alpha-1(IX) chain-like [K08131]
* col9a1c (103472008): collagen alpha-1(IX) chain-like isoform X1 [K08131]
* col9a2 (103472165): collagen alpha-2(IX) chain [K08131]
* col9a1b (103477024): collagen alpha-1(IX) chain [K08131]
* ccnd2b (103459164): G1/S-specific cyclin-D2 [K10151]
* ccnd2a (103466812): G1/S-specific cyclin-D2 [K10151]
* ccndx (103469079): G1/S-specific cyclin-D2 [K10151]
* ccnd3 (103465178): G1/S-specific cyclin-D3 [K10152]
* tgfb1a (103475119): transforming growth factor beta-1 [K13375]
* thbs1b (103457638): thrombospondin-1-like [K16857]
* thbs1a (103458518): thrombospondin-1 [K16857]
* 103457897: placenta growth factor [K16859]
* pgfb (103461058): placenta growth factor [K16859]
* fermt1 (103457870): fermitin family homolog 1 [K17082]
* fermt2 (103458756): kindlin 2 [K17083]
* fermt3b (103471435): fermitin family homolog 3 [K17084]
* pdgfba (103477155): platelet-derived growth factor subunit B [K17386]
* col2a1b (103464419): collagen type II alpha [K19719]
* col2a1a (103467632): collagen type II alpha [K19719]
* nck2a (103480013): NCK adaptor protein 2 [K19862]
* 103461059: LIM and senescent cell antigen-like-containing domain protein 1/2 [K23354]
* lims1 (103461979): LIM and senescent cell antigen-like-containing domain protein 1/2 [K23354]
* fras1 (103469823): extracelluar matrix protein FRAS1 [K23379]
* frem1b (103463284): FRAS1-related extracelluar matrix protein 1/2 [K23380]
* frem2b (103474980): FRAS1-related extracelluar matrix protein 1/2 [K23380]
* frem2a (103475551): FRAS1-related extracelluar matrix protein 1/2 [K23380]
* frem1a (103480070): FRAS1-related extracelluar matrix protein 1/2 [K23380]
* flnba (103464344): filamin-B [K27392]

Name of this pathway: Integrin signaling - Poecilia reticulata (guppy)
KEGG pathway pret04518
